Organism: Anopheles stephensi. Proteins placed by automatic annotation (unreviewed entries).

Sub-pathway: selenocysteinyl-tRNA(Sec) from L-seryl-tRNA(Sec) (archaeal/eukaryal route)
Step 2 of 2: O-phospho-L-seryl-tRNA(Sec):L-selenocysteinyl-tRNA synthase (EC 2.9.1.2). Genes: ASTEI09338 (A0A182YLK2)
  O-phospho-L-seryl-tRNA(Sec) + selenophosphate + H2O = L-selenocysteinyl-tRNA(Sec) + 2 phosphate [RHEA:25041]

Pathway: selenocysteinyl-tRNA(Sec) biosynthesis (aminoacyl-trna biosynthesis) in Anopheles stephensi.
